# Human cytomegalovirus infection - Felis catus (domestic cat)
KEGG pathway fca05163
Organism: Felis catus (domestic cat) (Eukaryotes > Animals > Mammals > Carnivora)
Projected from a reference pathway through KEGG orthologs, so not all of it need apply to this organism.
Class: Human Diseases > Infectious disease: viral

Human cytomegalovirus (HCMV) is an enveloped, double-stranded DNA virus that is a member of beta-herpesvirus family. HCMV is best known for causing significant morbidity and mortality in immunocompromised populations. As with other herpesviruses, HCMV gB and gH/gL envelope glycoproteins are essential for virus entry. HCMV gB could activate the PDGFRA, and induce activation of the oncogenic PI3-K/AKT pathway. Though it is unlikely that HCMV by itself can act as an oncogenic factor, HCMV may have an oncomodulatory role, to catalyze an oncogenic process that has already been initiated. US28, one of the four HCMV-encoded vGPCRs (US27, US28, UL33 and UL78), also has a specific role in the oncomodulatory properties. In addition, HCMV has developed numerous mechanisms for manipulating the host immune system. The virally encoded US2, US3, US6 and US11 gene products all interfere with major histocompatibility complex (MHC) class I antigen presentation. HCMV encodes several immediate early (IE) antiapoptotic proteins (IE1, IE2, vMIA and vICA). These proteins might avoid immune clearance of infected tumor cells by cytotoxic lymphocytes and NK cells.

Interactions and regulation (reference wiring, genes placed by orthology):
PDGFRA activates PIK3CB group (PIK3CB, PIK3CD, PIK3CA, PIK3R1, PIK3R3, PIK3R2) and GRB2.
GRB2 activates SOS2/SOS1.
SOS2/SOS1 activates HRAS/KRAS/NRAS.
HRAS/KRAS/NRAS activates RAF1.
RAF1 activates MAP2K1/MAP2K2 by phosphorylation.
MAP2K1/MAP2K2 activates MAPK1/MAPK3 by phosphorylation.
MAPK1/MAPK3 activates ELK1 and SP1.
PIK3CB group activates Phosphatidylinositol-3,4,5-trisphosphate.
Phosphatidylinositol-3,4,5-trisphosphate activates AKT2/AKT1/AKT3.
AKT2/AKT1/AKT3 activates IKBKG/CHUK/IKBKB by phosphorylation.
AKT2/AKT1/AKT3 inhibits the complex of TSC2 + TSC1.
The complex of TSC2 + TSC1 inhibits RHEB.
RHEB activates MTOR.
MTOR inhibits EIF4EBP1 by phosphorylation.
MTOR activates RPS6KB2/RPS6KB1 by phosphorylation.
IKBKG/CHUK/IKBKB indirectly activates NFKB1/RELA.
EGFR activates GRB2.
EGFR indirectly activates PIK3CB group.
TNF activates TNFRSF1A.
TNFRSF1A activates the complex of RIPK1 + TRADD + TRAF5 + TRAF2.
The complex of RIPK1 + TRADD + TRAF5 + TRAF2 activates CHUK/IKBKB/IKBKG.
CHUK/IKBKB/IKBKG phosphorylates NFKBIA.
NFKBIA dissociates from NFKB1/RELA.
NFKB1/RELA induces expression of MCP-1, CCL5, CXCL8/101093854 [IL8] and IL6.
The complex of ITGAV + ITGB3 activates SRC.
SRC activates RAC1/RAC2/RAC3.
RAC1/RAC2/RAC3 inhibits RHOA.
CGAS activates Cyclic GMP-AMP.
Cyclic GMP-AMP activates STING1.
STING1 activates TBK1.
TBK1 activates IRF3 by phosphorylation.
IRF3 induces expression of IFNN group (IFNN, IFNA8, IFNA7, IFNA5, 101081371 [IFNA], 101088440 [IFNA], 111557596 [IFNA]) and IFNB1.
IL1B activates IL1R1.
IL1R1 indirectly activates CHUK/IKBKB/IKBKG.
GNB1 group (GNB1, GNB2, GNB3, GNB4, GNB5, GNG2, GNG3, GNG4, GNG5, GNG7, GNG8, GNG10, GNG11, GNG14, GNG12, GNG13, GNGT1, GNGT2, 123380358 [GNG3]) activates PIK3CB group.
AKT2/AKT1/AKT3 activates CHUK/IKBKB/IKBKG by phosphorylation.
GNAQ/GNA11 activates PLCB4 group (PLCB4, PLCB2, PLCB1, PLCB3).
PLCB4 group activates D-myo-Inositol 1,4,5-trisphosphate and Diacylglycerol.
D-myo-Inositol 1,4,5-trisphosphate activates ITPR1/ITPR2/ITPR3.
Calcium cation activates CALM2 group (CALM2, CALML6, CALM3, CALM1, CALML4, 101097703 [CALM], 101099307 [CALM], 102902667 [CALM], 111556187 [CALM]).
CALM2 group binds PPP3CB group (PPP3CB, PPP3CC, PPP3CA, PPP3R1, PPP3R2).
PPP3CB group activates NFATC1 group (NFATC1, NFATC2, NFATC3, NFATC4) by dephosphorylation.
NFATC1 group induces expression of CXCL8/101093854 [IL8] and PTGS2.
PTGS2 indirectly activates Prostaglandin E2.
Prostaglandin E2 activates PTGER1 group (PTGER1, PTGER2, PTGER3, PTGER4).
PTGER1 group activates 101098453 [GNAS]/102900772 [GNAS], GNAI2 group (GNAI2, GNAI1, GNAI3, GNAO1) and GNB1 group.
PIK3CB group indirectly activates AKT2/AKT1/AKT3.
AKT2/AKT1/AKT3 inhibits GSK3B.
GSK3B inhibits CTNNB1.
CTNNB1 induces expression of CCND1 and MYC.
GNAI2 group inhibits ADCY1 group (ADCY1, ADCY2, ADCY3, ADCY4, ADCY5, ADCY6, ADCY7, ADCY8, ADCY9).
ADCY1 group indirectly activates PRKACA/PRKACB.
PRKACA/PRKACB indirectly activates CTNNB1.
101098453 [GNAS]/102900772 [GNAS] activates ADCY1 group.
GNA12/GNA13 activates ARHGEF1 group (ARHGEF1, ARHGEF11, ARHGEF12, AKAP13).
ARHGEF1 group activates RHOA.
RHOA activates ROCK1/ROCK2.
ROCK1/ROCK2 activates CTNNB1.
IL6 activates IL6R.
IL6R activates JAK1.
JAK1 activates STAT3.
STAT3 induces expression of CCND1, PTGS2 and VEGFA.
GNB1 group activates PLCB4 group.
GNB1 group indirectly activates RHOA.
RHOA indirectly activates MAP2K6.
MAP2K6 activates MAPK13 group (MAPK13, MAPK14, MAPK11, MAPK12).
MAPK13 group indirectly activates ATF2 group (ATF2, ATF4, CREB3L1, CREB3L3, CREB3, CREB3L2, CREB3L4, CREB5, ATF6B).
CXCL12 activates CXCR4.
CXCR4 activates GNB1 group.
PRKACA/PRKACB activates ATF2 group.
Calcium cation activates PRKCA/PRKCB/PRKCG.
PRKCA/PRKCB/PRKCG indirectly activates PTK2B.
PTK2B activates the complex of PTK2 + CRKL/CRK + BCAR1 + PXN.
IL10RA/IL10RB activates JAK1.
The complex of TAP1 group (TAP1, TAP2, 111560442 [ABCB2], 111556311 [ABCB3]) + TAPBP binds the complex of PDIA3 + CALR.
The complex of PDIA3 + CALR binds FLAI-K group (FLAI-K, FLA-I, 101080285 [MHC1], 101080790 [MHC1], 101081297 [MHC1], 101082822 [MHC1], 101094232 [MHC1], 101099296 [MHC1], 105260551 [MHC1], 111556177 [MHC1], 123385326 [MHC1]).
FLAI-K group binds B2M.
CDKN2A inhibits MDM2.
MDM2 inhibits TP53.
TP53 induces expression of CDKN1A.
CDKN1A inhibits the complex of CDK4/CDK6 + CCND1.
The complex of CDK4/CDK6 + CCND1 phosphorylates RB1.
RB1 dissociates from E2F1/E2F2/E2F3.
CCL5 activates CCR1/CCR3/CCR5.
CDKN2A inhibits the complex of CDK4/CDK6 + CCND1.
TNFRSF1A binds TRADD.
TRADD activates FADD.
FADD activates CASP8.
CASP8 activates BID and CASP3.
BID activates BAX and BAK1.
BAK1 activates 101088122 [CYC] group (101088122 [CYC], 101088339 [CYC], 101094614 [CYC], 101098213 [CYC], 101100947 [CYC], 109503558 [CYC]).
101088122 [CYC] group activates CASP9.
CASP9 activates CASP3.
BAX activates 101088122 [CYC] group.
FASLG activates FAS.
FAS activates FADD.

Genes:
PIK3CB (101091892): LOW QUALITY PROTEIN: phosphatidylinositol 4,5-bisphosphate 3-kinase catalytic subunit beta isoform [K00922; EC 2.7.1.153]
PIK3CD (101094274): phosphatidylinositol 4,5-bisphosphate 3-kinase catalytic subunit delta isoform isoform X1 [K00922; EC 2.7.1.153]
PIK3CA (101097413): phosphatidylinositol 4,5-bisphosphate 3-kinase catalytic subunit alpha isoform [K00922; EC 2.7.1.153]
CDK4 (101097903): cyclin-dependent kinase 4 isoform X2 [K02089; EC 2.7.11.22]
CDK6 (100037415): cyclin-dependent kinase 6 [K02091; EC 2.7.11.22]
CTNNB1 (101097342): catenin beta-1 isoform X1 [K02105]
BAX (493837): apoptosis regulator BAX [K02159]
CALM2 (101081534): calmodulin-2 [K02183]
CALML6 (101086824): calmodulin-like protein 6 isoform X1 [K02183]
CALM3 (101091063): calmodulin-3 isoform X1 [K02183]
CALM1 (101094679): calmodulin-1 [K02183]
101097703: calmodulin-alpha-like [K02183]
101099307: calmodulin-like protein 3 [K02183]
CALML4 (101100214): calmodulin-like protein 4 isoform X1 [K02183]
102902667: calmodulin-like [K02183]
111556187: calmodulin-like protein 4 [K02183]
CASP3 (493932): caspase-3 [K02187; EC 3.4.22.56]
FADD (101087871): FAS-associated death domain protein [K02373]
NFKB1 (100142683): nuclear factor NF-kappa-B p105 subunit isoform X1 [K02580]
PIK3R1 (100271864): phosphatidylinositol 3-kinase regulatory subunit alpha isoform X3 [K02649]
PIK3R3 (101093286): phosphatidylinositol 3-kinase regulatory subunit gamma isoform X1 [K02649]
PIK3R2 (101093586): phosphatidylinositol 3-kinase regulatory subunit beta [K02649]
PRKCA (101086433): protein kinase C alpha type isoform X1 [K02677; EC 2.7.11.13]
HRAS (751103): GTPase HRas isoform X1 [K02833]
RIPK1 (101087663): receptor-interacting serine/threonine-protein kinase 1 isoform X1 [K02861; EC 2.7.11.1]
GSK3B (101081660): glycogen synthase kinase-3 beta isoform X2 [K03083; EC 2.7.11.26]
SOS2 (101088847): LOW QUALITY PROTEIN: son of sevenless homolog 2 [K03099]
SOS1 (101098862): son of sevenless homolog 1 isoform X1 [K03099]
TNF (493755): tumor necrosis factor precursor [K03156]
TNFRSF1A (493957): tumor necrosis factor receptor superfamily member 1A precursor [K03158]
TRADD (101097773): tumor necrosis factor receptor type 1-associated DEATH domain protein isoform X2 [K03171]
TRAF2 (101096363): TNF receptor-associated factor 2 isoform X1 [K03173; EC 2.3.2.27]
CCR1 (100191004): C-C chemokine receptor type 1 [K04176]
CCR3 (100191005): C-C chemokine receptor type 3 [K04178]
CCR5 (493769): C-C chemokine receptor type 5 [K04180]
CXCR4 (493676): C-X-C chemokine receptor type 4 [K04189]
PTGER1 (101097794): LOW QUALITY PROTEIN: prostaglandin E2 receptor EP1 subtype [K04258]
PTGER2 (100169967): prostaglandin E2 receptor EP2 subtype [K04259]
PTGER3 (101083952): LOW QUALITY PROTEIN: prostaglandin E2 receptor EP3 subtype [K04260]
PTGER4 (100169968): prostaglandin E2 receptor EP4 subtype [K04261]
PRKACA (101090494): cAMP-dependent protein kinase catalytic subunit alpha isoform X3 [K04345; EC 2.7.11.11]
PRKACB (101095353): cAMP-dependent protein kinase catalytic subunit beta isoform X1 [K04345; EC 2.7.11.11]
GNA12 (101093316): guanine nucleotide-binding protein subunit alpha-12 [K04346]
GNG14 (101084346): putative guanine nucleotide-binding protein G(I)/G(S)/G(O) subunit gamma-14 [K04347]
GNG12 (101089378): guanine nucleotide-binding protein G(I)/G(S)/G(O) subunit gamma-12 [K04347]
PPP3CB (101086926): serine/threonine-protein phosphatase 2B catalytic subunit beta isoform isoform X1 [K04348; EC 3.1.3.16]
PPP3CC (101093097): serine/threonine-protein phosphatase 2B catalytic subunit gamma isoform isoform X2 [K04348; EC 3.1.3.16]
PPP3CA (101097144): serine/threonine-protein phosphatase 2B catalytic subunit alpha isoform isoform X1 [K04348; EC 3.1.3.16]
EGFR (100510799): epidermal growth factor receptor isoform X1 [K04361; EC 2.7.10.1]
PDGFRA (101090765): platelet-derived growth factor receptor alpha [K04363; EC 2.7.10.1]
GRB2 (101099916): growth factor receptor-bound protein 2 isoform X1 [K04364]
RAF1 (101096047): RAF proto-oncogene serine/threonine-protein kinase isoform X2 [K04366; EC 2.7.11.1]
MAP2K1 (101081387): dual specificity mitogen-activated protein kinase kinase 1 isoform X2 [K04368; EC 2.7.12.2]
MAP2K2 (101100281): dual specificity mitogen-activated protein kinase kinase 2 isoform X1 [K04369; EC 2.7.12.2]
MAPK1 (101087614): mitogen-activated protein kinase 1 [K04371; EC 2.7.11.24]
MAPK3 (101087958): mitogen-activated protein kinase 3 [K04371; EC 2.7.11.24]
ATF4 (101084297): cyclic AMP-dependent transcription factor ATF-4 [K04374]
ELK1 (101095156): ETS domain-containing protein Elk-1 isoform X1 [K04375]
MYC (100379628): myc proto-oncogene protein [K04377]
IL1R1 (101080705): interleukin-1 receptor type 1 isoform X1 [K04386]
FASLG (493945): tumor necrosis factor ligand superfamily member 6 [K04389]
FAS (493881): tumor necrosis factor receptor superfamily member 6 precursor [K04390]
RAC1 (101101277): ras-related C3 botulinum toxin substrate 1 isoform X1 [K04392]
CASP8 (100142684): caspase-8 isoform X1 [K04398; EC 3.4.22.61]
CASP9 (768260): caspase-9 isoform X1 [K04399; EC 3.4.22.62]
MAP2K6 (101089813): dual specificity mitogen-activated protein kinase kinase 6 isoform X1 [K04433; EC 2.7.12.2]
CRKL (101084908): crk-like protein [K04438]
CRK (101086100): adapter molecule crk isoform X1 [K04438]
MAPK13 (101091536): mitogen-activated protein kinase 13 isoform X1 [K04441; EC 2.7.11.24]
MAPK14 (101101135): mitogen-activated protein kinase 14 isoform X1 [K04441; EC 2.7.11.24]
MAPK11 (105260786): mitogen-activated protein kinase 11 isoform X1 [K04441; EC 2.7.11.24]
MAPK12 (111556320): mitogen-activated protein kinase 12 [K04441; EC 2.7.11.24]
NFATC1 (101101259): nuclear factor of activated T-cells, cytoplasmic 1 isoform X3 [K04446]
ATF2 (101090884): LOW QUALITY PROTEIN: cyclic AMP-dependent transcription factor ATF-2 [K04450]
TP53 (493847): cellular tumor antigen p53 [K04451]
AKT2 (100499544): RAC-beta serine/threonine-protein kinase isoform X1 [K04456; EC 2.7.11.1]
AKT1 (101087931): RAC-alpha serine/threonine-protein kinase [K04456; EC 2.7.11.1]
AKT3 (101092818): RAC-gamma serine/threonine-protein kinase isoform X2 [K04456; EC 2.7.11.1]
CHUK (101095617): inhibitor of nuclear factor kappa-B kinase subunit alpha isoform X1 [K04467; EC 2.7.11.10]
CCND1 (100037407): G1/S-specific cyclin-D1 [K04503]
RHOA (101084011): transforming protein RhoA [K04513]
ROCK1 (101092552): rho-associated protein kinase 1 isoform X1 [K04514; EC 2.7.11.39]
IL1B (768274): interleukin-1 beta precursor [K04519]
GNAO1 (101101353): guanine nucleotide-binding protein G(o) subunit alpha isoform X2 [K04534]
GNB1 (101086580): guanine nucleotide-binding protein G(I)/G(S)/G(T) subunit beta-1 [K04536]
GNB2 (101093317): guanine nucleotide-binding protein G(I)/G(S)/G(T) subunit beta-2 [K04537]
GNB4 (101091855): guanine nucleotide-binding protein subunit beta-4 [K04538]
GNB5 (101081809): guanine nucleotide-binding protein subunit beta-5 isoform X1 [K04539]
GNG3 (101091560): guanine nucleotide-binding protein G(I)/G(S)/G(O) subunit gamma-3 [K04540]
123380358: guanine nucleotide-binding protein G(I)/G(S)/G(O) subunit gamma-3-like [K04540]
GNG4 (101081928): guanine nucleotide-binding protein G(I)/G(S)/G(O) subunit gamma-4 isoform X1 [K04541]
GNG5 (111561761): guanine nucleotide-binding protein G(I)/G(S)/G(O) subunit gamma-5 [K04542]
GNG7 (101088219): guanine nucleotide-binding protein G(I)/G(S)/G(O) subunit gamma-7 [K04543]
GNG8 (101090817): guanine nucleotide-binding protein G(I)/G(S)/G(O) subunit gamma-8 isoform X2 [K04544]
GNG10 (111557526): guanine nucleotide-binding protein G(I)/G(S)/G(O) subunit gamma-10 [K04545]
GNG11 (101088915): guanine nucleotide-binding protein G(I)/G(S)/G(O) subunit gamma-11 [K04546]
GNG13 (101086526): guanine nucleotide-binding protein G(I)/G(S)/G(O) subunit gamma-13 [K04547]
GNGT1 (101088476): guanine nucleotide-binding protein G(T) subunit gamma-T1 [K04548]
GNGT2 (101096184): guanine nucleotide-binding protein G(I)/G(S)/G(O) subunit gamma-T2 [K04549]
GNAI2 (101089679): guanine nucleotide-binding protein G(i) subunit alpha-2 [K04630]
GNAI1 (101092837): guanine nucleotide-binding protein G(i) subunit alpha-1 isoform X1 [K04630]
GNAI3 (101100320): guanine nucleotide-binding protein G(k) subunit alpha [K04630]
101098453: LOW QUALITY PROTEIN: guanine nucleotide-binding protein G(s) subunit alpha isoforms XLas [K04632]
102900772: neuroendocrine secretory protein 55 [K04632]
GNAQ (101094708): guanine nucleotide-binding protein G(q) subunit alpha isoform X2 [K04634]
GNA11 (101086541): guanine nucleotide-binding protein subunit alpha-11 [K04635]
GNA13 (101087625): guanine nucleotide-binding protein subunit alpha-13 [K04639]
SP1 (101100227): transcription factor Sp1 [K04684]
RPS6KB2 (101091812): ribosomal protein S6 kinase beta-2 isoform X3 [K04688; EC 2.7.11.1]
RPS6KB1 (101092561): ribosomal protein S6 kinase beta-1 isoform X1 [K04688; EC 2.7.11.1]
STAT3 (101095698): signal transducer and activator of transcription 3 isoform X1 [K04692]
BID (100502578): BH3-interacting domain death agonist [K04726]
NFKBIA (101090622): NF-kappa-B inhibitor alpha [K04734]
RELA (101096604): transcription factor p65 [K04735]
ITPR1 (101100546): inositol 1,4,5-trisphosphate receptor type 1 isoform X3 [K04958]
ITPR2 (101101230): inositol 1,4,5-trisphosphate receptor type 2 isoform X1 [K04959]
ITPR3 (101087993): LOW QUALITY PROTEIN: inositol 1,4,5-trisphosphate receptor type 3 [K04960]
CXCR2 (101085396): C-X-C chemokine receptor type 2 [K05050]
IL6R (101085689): interleukin-6 receptor subunit alpha isoform X1 [K05055]
IL10RA (101087601): interleukin-10 receptor subunit alpha isoform X1 [K05134]
IL10RB (101090038): interleukin-10 receptor subunit beta [K05135]
IL6 (493687): interleukin-6 precursor [K05405]
100302540: chemokine (C-C motif) ligand 3-like precursor [K05408]
101081091: C-C motif chemokine 3-like [K05408]
TBK1 (101091955): serine/threonine-protein kinase TBK1 isoform X1 [K05410; EC 2.7.11.10]
IRF3 (101095934): interferon regulatory factor 3 isoform X3 [K05411]
101081371: interferon alpha-like [K05414]
101088440: interferon alpha-2-like [K05414]
111557596: interferon alpha-like [K05414]
IFNN (123381775): interferon alpha [K05414]
IFNA8 (493648): interferon alpha-8 precursor [K05414]
IFNA7 (493653): interferon alpha precursor [K05414]
IFNA5 (493840): LOW QUALITY PROTEIN: interferon alpha-5 [K05414]
IFNB1 (493849): interferon beta precursor [K05415]
VEGFA (493845): vascular endothelial growth factor A precursor [K05448]
CX3CL1 (101084670): fractalkine isoform X1 [K05508]
TAP1 (101083591): antigen peptide transporter 1 [K05653; EC 7.4.2.14]
111560442: antigen peptide transporter 1-like [K05653; EC 7.4.2.14]
TAP2 (101089770): LOW QUALITY PROTEIN: antigen peptide transporter 2 [K05654; EC 7.4.2.14]
111556311: LOW QUALITY PROTEIN: antigen peptide transporter 2-like [K05654; EC 7.4.2.14]
SRC (101100378): proto-oncogene tyrosine-protein kinase Src isoform X3 [K05704; EC 2.7.10.2]
PTK2 (101095952): focal adhesion kinase 1 isoform X1 [K05725; EC 2.7.10.2]
BCAR1 (101096625): breast cancer anti-estrogen resistance protein 1 isoform X3 [K05726]
PXN (101080922): paxillin isoform X2 [K05760]
PLCB4 (101090005): 1-phosphatidylinositol 4,5-bisphosphate phosphodiesterase beta-4 isoform X1 [K05858; EC 3.1.4.11]
PLCB2 (101090942): 1-phosphatidylinositol 4,5-bisphosphate phosphodiesterase beta-2 isoform X1 [K05858; EC 3.1.4.11]
PLCB1 (101092262): 1-phosphatidylinositol 4,5-bisphosphate phosphodiesterase beta-1 isoform X1 [K05858; EC 3.1.4.11]
PLCB3 (101092961): 1-phosphatidylinositol 4,5-bisphosphate phosphodiesterase beta-3 isoform X1 [K05858; EC 3.1.4.11]
PTK2B (101091691): protein-tyrosine kinase 2-beta isoform X2 [K05871; EC 2.7.10.2]
PPP3R1 (101090344): calcineurin subunit B type 1 isoform X2 [K06268]
PPP3R2 (101097765): calcineurin subunit B type 2 [K06268]
ITGAV (101085820): LOW QUALITY PROTEIN: integrin alpha-V [K06487]
ITGB3 (101092159): integrin beta-3 isoform X2 [K06493]
RB1 (101101356): retinoblastoma-associated protein isoform X1 [K06618]
E2F3 (101089768): transcription factor E2F3 isoform X3 [K06620]
CDKN2A (101089220): cyclin-dependent kinase inhibitor 2A [K06621]
CDKN1A (493943): cyclin-dependent kinase inhibitor 1 [K06625]
MDM2 (493939): E3 ubiquitin-protein ligase Mdm2 [K06643; EC 2.3.2.27]
101080285: MHC class I antigen [K06751]
101080790: BOLA class I histocompatibility antigen, alpha chain BL3-7-like [K06751]
101081297: LOW QUALITY PROTEIN: class I histocompatibility antigen, Gogo-B*0101 alpha chain-like [K06751]
101082822: MHC class I antigen [K06751]
101094232: MHC class I antigen [K06751]
FLAI-K (101095479): saoe class I histocompatibility antigen, A alpha chain-like precursor [K06751]
101099296: MHC class I antigen [K06751]
105260551: MHC class I antigen [K06751]
111556177: HLA class I histocompatibility antigen, B-45 alpha chain-like isoform X1 [K06751]
123385326: MHC class I antigen [K06751]
FLA-I (751822): MHC class I antigen precursor [K06751]
MTOR (101098152): serine/threonine-protein kinase mTOR isoform X1 [K07203; EC 2.7.11.1]
EIF4EBP1 (101088571): eukaryotic translation initiation factor 4E-binding protein 1 [K07205]
TSC1 (101101514): hamartin isoform X1 [K07206]
TSC2 (101082969): LOW QUALITY PROTEIN: tuberin [K07207]
RHEB (101083160): GTP-binding protein Rheb [K07208]
IKBKB (100142682): inhibitor of nuclear factor kappa-B kinase subunit beta isoform X2 [K07209; EC 2.7.11.10]
IKBKG (101086544): NF-kappa-B essential modulator isoform X1 [K07210]
ARHGEF12 (101085657): rho guanine nucleotide exchange factor 12 isoform X1 [K07532]
GNB3 (101084799): LOW QUALITY PROTEIN: guanine nucleotide-binding protein G(I)/G(S)/G(T) subunit beta-3 [K07825]
GNG2 (101097491): guanine nucleotide-binding protein G(I)/G(S)/G(O) subunit gamma-2 [K07826]
KRAS (751104): GTPase KRas [K07827]
NRAS (751105): GTPase NRas [K07828]
RAC2 (101096744): ras-related C3 botulinum toxin substrate 2 isoform X1 [K07860]
RAC3 (101080496): ras-related C3 botulinum toxin substrate 3 isoform X1 [K07861]
ADCY1 (101101375): adenylate cyclase type 1 [K08041; EC 4.6.1.1]
ADCY2 (101094327): adenylate cyclase type 2 isoform X1 [K08042; EC 4.6.1.1]
ADCY3 (101088157): adenylate cyclase type 3 isoform X1 [K08043; EC 4.6.1.1]
ADCY4 (101097735): adenylate cyclase type 4 [K08044; EC 4.6.1.1]
ADCY5 (101100749): adenylate cyclase type 5 isoform X2 [K08045; EC 4.6.1.1]
ADCY6 (101091211): adenylate cyclase type 6 isoform X2 [K08046; EC 4.6.1.1]
ADCY7 (101094148): adenylate cyclase type 7 isoform X1 [K08047; EC 4.6.1.1]
ADCY8 (101087555): adenylate cyclase type 8 isoform X1 [K08048; EC 4.6.1.1]
ADCY9 (101095942): adenylate cyclase type 9 [K08049; EC 4.6.1.1]
B2M (494145): beta-2-microglobulin precursor [K08055]
PDIA3 (101097245): protein disulfide-isomerase A3 [K08056; EC 5.3.4.1]
CALR (101087384): calreticulin [K08057]
TAPBP (101091023): TAP binding protein (tapasin) [K08058]
101088122: cytochrome c-like [K08738]
101088339: cytochrome c [K08738]
101094614: cytochrome c [K08738]
101098213: cytochrome c [K08738]
101100947: cytochrome c [K08738]
109503558: cytochrome c [K08738]
CREB5 (101084784): cyclic AMP-responsive element-binding protein 5 isoform X7 [K09047]
CREB3L1 (101087097): cyclic AMP-responsive element-binding protein 3-like protein 1 [K09048]
CREB3L3 (101089838): cyclic AMP-responsive element-binding protein 3-like protein 3 isoform X1 [K09048]
CREB3 (101093555): cyclic AMP-responsive element-binding protein 3 [K09048]
CREB3L2 (101100293): cyclic AMP-responsive element-binding protein 3-like protein 2 isoform X1 [K09048]
CREB3L4 (101100442): cyclic AMP-responsive element-binding protein 3-like protein 4 isoform X2 [K09048]
ATF6B (101094849): cyclic AMP-dependent transcription factor ATF-6 beta isoform X4 [K09049]
E2F2 (101098067): transcription factor E2F2 [K09389]
TRAF5 (101086032): TNF receptor-associated factor 5 isoform X1 [K09849]
101093854: interleukin-8-like [K10030]
CXCL8 (493836): interleukin-8 precursor [K10030]
CXCL12 (493806): stromal cell-derived factor 1 precursor [K10031]
JAK1 (101084377): tyrosine-protein kinase JAK1 [K11217; EC 2.7.10.2]
PTGS2 (100126581): prostaglandin G/H synthase 2 precursor [K11987; EC 1.14.99.1]
ARHGEF1 (101083892): LOW QUALITY PROTEIN: rho guanine nucleotide exchange factor 1 [K12330]
ARHGEF11 (101080861): rho guanine nucleotide exchange factor 11 isoform X1 [K12331]
CCL5 (493689): C-C motif chemokine 5 precursor [K12499]
STING1 (101090737): stimulator of interferon genes protein isoform X1 [K12654]
100302541: chemokine (C-C motif) ligand 4-like precursor [K12964]
BAK1 (101093435): bcl-2 homologous antagonist/killer [K14021]
MCP-1 (100127112): C-C motif chemokine 2 [K14624]
AKAP13 (101093021): A-kinase anchor protein 13 isoform X1 [K16529]
NFATC2 (101080520): nuclear factor of activated T-cells, cytoplasmic 2 isoform X1 [K17332]
NFATC3 (101083728): nuclear factor of activated T-cells, cytoplasmic 3 isoform X1 [K17333]
NFATC4 (101098235): nuclear factor of activated T-cells, cytoplasmic 4 [K17334]
ROCK2 (101094501): rho-associated protein kinase 2 isoform X1 [K17388; EC 2.7.11.39]
E2F1 (101098454): transcription factor E2F1 isoform X3 [K17454]
CGAS (101098056): cyclic GMP-AMP synthase [K17834; EC 2.7.7.86]
PRKCB (101088970): protein kinase C beta type isoform X3 [K19662; EC 2.7.11.13]
PRKCG (101082196): protein kinase C gamma type [K19663; EC 2.7.11.13]
TAPBPL (101091880): tapasin-related protein [K28445]
